Rfx6
Organism: Mus musculus (translated from human by orthology)
Evidence: text mining, prediction, high-throughput screens or automatic expansion of pathway diagrams; not curated as such by hand
Identifier: Q8C7R7
Protein name: DNA-binding protein RFX6

Text-mined or predicted regulation:
Transcription factors without a cited paper, each regulates transcription of Rfx6: Cebpa, Ctcf, Foxa1, Gata3, Sox2 [PAZAR, DoRothEA confidence D]; Onecut1, Pdx1 [ReMap, DoRothEA confidence D]